One subsystem of EMBL GEMs Desulfurivibrio alkaliphilus AHT 2, a genome-scale metabolic model of Desulfurivibrio alkaliphilus AHT 2: 10 reactions and 8 genes.
The model file names no subsystems; reactions are grouped by the subsystem or pathway that their identifiers have in BiGG, VMH, KEGG or MetaCyc, so a group may be only a fragment of its pathway.

reaction | equation | compartment | EC | gene rule | PMID
Homoserine O trans acetylase | Acetyl-CoA + L-Homoserine <-> CoA + O Acetyl L homoserine | cytosol | 2.3.1.31 | WP_013163619.1 or WP_013164555.1 or (WP_013163619.1 and WP_013163620.1) | -
O acetylhomoserine  thiol  lyase | Hydrogen sulfide + O Acetyl L homoserine -> Acetate + H+ + L-Homocysteine | cytosol | 2.5.1.49 | WP_013163105.1 or WP_013164555.1 | -
Adenosylhomocysteinase | S-Adenosyl-L-homocysteine + H2O <-> Adenosine + L-Homocysteine | cytosol | 3.3.1.1 | WP_013164653.1 | -
Methionine synthase | 5-Methyltetrahydrofolate + L-Homocysteine -> H+ + L-Methionine + 5,6,7,8-Tetrahydrofolate | cytosol | 2.1.1.13 | WP_013164660.1 or WP_013164662.1 | -
Methionine adenosyltransferase | ATP + H2O + L-Methionine -> S-Adenosyl-L-methionine + Phosphate + Diphosphate | cytosol | 2.5.1.6 | WP_013164654.1 | -
Cytosine 5 methyltransferase | S-Adenosyl-L-methionine + Cytosine <-> S-Adenosyl-L-homocysteine + H+ + 5-Methylcytosine | cytosol | 2.1.1.37 | - | -
Homoserine O-succinyltransferase | L-Homoserine + Succinyl-CoA -> CoA + O-Succinyl-L-homoserine | cytosol | 2.3.1.46 | - | -
O-succinylhomoserine lyase (L-cysteine) | L-Cysteine + O-Succinyl-L-homoserine -> L-Cystathionine + H+ + Succinate | cytosol | 2.5.1.48 | WP_013164555.1 | -
Cystathionine b-lyase | L-Cystathionine + H2O -> L-Homocysteine + Ammonium + Pyruvate | cytosol | 4.4.1.8 | - | -
O-succinylhomoserine lyase (H2S) | Hydrogen sulfide + O-Succinyl-L-homoserine -> H+ + L-Homocysteine + Succinate | cytosol | 2.5.1.48 | WP_013164555.1 | -

Genes: WP_013164653.1, WP_013163105.1, WP_013164555.1, WP_013163619.1, WP_013163620.1, WP_013164654.1, WP_013164660.1, WP_013164662.1

Subsystem: Methionine Metabolism